# Cysteine and methionine metabolism - Haliotis rubra (blacklip abalone)
KEGG pathway hrj00270
Organism: Haliotis rubra (blacklip abalone) (Eukaryotes > Animals > other Protostomes > Mollusks)
The steps and any description are KEGG's general ones. This genome's genes are matched to them by orthology.
Class: Metabolism > Amino acid metabolism

Methionine salvage pathway (module M00034, complete in this genome)
Step 1: L-Methionine => S-Adenosyl-L-methionine. Orthophosphate + Diphosphate + S-Adenosyl-L-methionine <=> ATP + L-Methionine + H2O (R00177, EC 2.5.1.6). Catalysed by S-adenosylmethionine synthetase: 124272725, 124286444, 124286458.
Step 2: S-Adenosyl-L-methionine => S-Adenosylmethioninamine. S-Adenosyl-L-methionine + H+ <=> S-Adenosylmethioninamine + CO2 (R00178, EC 4.1.1.50). Catalysed by S-adenosylmethionine decarboxylase: 124263317.
Step 3: S-Adenosylmethioninamine => 5'-Methylthioadenosine. S-Adenosylmethioninamine + Putrescine <=> 5'-Methylthioadenosine + Spermidine (R01920, EC 2.5.1.16). Catalysed by spermidine synthase: 124267902, 124257155, 124283729.
Step 4: 5'-Methylthioadenosine => 5-Methylthio-D-ribose. Reaction R01401. No gene is listed for this step.
Step 5: 5-Methylthio-D-ribose => S-Methyl-5-thio-D-ribose 1-phosphate. ATP + 5-Methylthio-D-ribose <=> ADP + S-Methyl-5-thio-D-ribose 1-phosphate (R04143, EC 2.7.1.100). Catalysed by 5-methylthioribose kinase: 124277187.
* Alternative to steps 4-5: 5'-Methylthioadenosine => S-Methyl-5-thio-D-ribose 1-phosphate. 5'-Methylthioadenosine + Orthophosphate <=> Adenine + S-Methyl-5-thio-D-ribose 1-phosphate (R01402, EC 2.4.2.28). Catalysed by 5'-methylthioadenosine phosphorylase: 124285872; purine-nucleoside/S-methyl-5'-thioadenosine phosphorylase / adenosine deaminase: 124282293, 124282295.
Step 6: S-Methyl-5-thio-D-ribose 1-phosphate <=> S-Methyl-5-thio-D-ribulose 1-phosphate (R04420, EC 5.3.1.23). Catalysed by methylthioribose-1-phosphate isomerase: 124272786.
Step 7: S-Methyl-5-thio-D-ribulose 1-phosphate => 2,3-Diketo-5-methylthiopentyl-1-phosphate. S-Methyl-5-thio-D-ribulose 1-phosphate <=> 2,3-Diketo-5-methylthiopentyl-1-phosphate + H2O (R07392, EC 4.2.1.109). Catalysed by methylthioribulose-1-phosphate dehydratase: 124270506.
Step 8: 2,3-Diketo-5-methylthiopentyl-1-phosphate => 2-Hydroxy-3-keto-5-methylthiopentenyl-1-phosphate. Reaction R07393. No gene is listed for this step.
Step 9: 2-Hydroxy-3-keto-5-methylthiopentenyl-1-phosphate => 1,2-Dihydroxy-5-(methylthio)pent-1-en-3-one. Reaction R07394. No gene is listed for this step.
* Alternative to steps 8-9: 2,3-Diketo-5-methylthiopentyl-1-phosphate => 1,2-Dihydroxy-5-(methylthio)pent-1-en-3-one. 2,3-Diketo-5-methylthiopentyl-1-phosphate + H2O <=> 1,2-Dihydroxy-5-(methylthio)pent-1-en-3-one + Orthophosphate (R07395, EC 3.1.3.77). Catalysed by enolase-phosphatase E1: 124267170.
Step 10: 1,2-Dihydroxy-5-(methylthio)pent-1-en-3-one => 4-Methylthio-2-oxobutanoic acid. 1,2-Dihydroxy-5-(methylthio)pent-1-en-3-one + Oxygen <=> 4-Methylthio-2-oxobutanoic acid + Formate (R07364, EC 1.13.11.54). Catalysed by 1,2-dihydroxy-3-keto-5-methylthiopentene dioxygenase: 124290770, 124291286.
Step 11: 4-Methylthio-2-oxobutanoic acid => L-Methionine. 4-Methylthio-2-oxobutanoic acid + L-Glutamate <=> L-Methionine + 2-Oxoglutarate (R07396, EC 2.6.1.5). Catalysed by tyrosine aminotransferase: 124292185.

Methionine degradation (module M00035, complete in this genome)
Step 1: L-Methionine => S-Adenosyl-L-methionine. Reaction R00177 (124272725, 124286444, 124286458), as in step 1 of module M00034.
Step 2: S-Adenosyl-L-methionine => S-Adenosyl-L-homocysteine. S-Adenosyl-L-methionine + DNA cytosine <=> S-Adenosyl-L-homocysteine + 5-Methylcytosine in DNA (R04858, EC 2.1.1.37). Catalysed by DNA (cytosine-5)-methyltransferase 1: 124285774; DNA (cytosine-5)-methyltransferase 3: 124262357.
Step 3: S-Adenosyl-L-homocysteine => L-Homocysteine. S-Adenosyl-L-homocysteine + H2O <=> Adenosine + L-Homocysteine (R00192, EC 3.13.2.1). Catalysed by adenosylhomocysteinase: 124288044, 124286002.
Step 4: L-Serine + L-Homocysteine => L-Cystathionine. L-Serine + L-Homocysteine <=> L-Cystathionine + H2O (R01290, EC 4.2.1.22). Catalysed by cystathionine beta-synthase: 124263558, 124263613.

Further reactions
* L-Cystathionine => L-Homocysteine. L-Cystathionine + H2O <=> L-Homocysteine + Ammonia + Pyruvate (R01286, EC 4.4.1.13). Catalysed by kynurenine---oxoglutarate transaminase / cysteine-S-conjugate beta-lyase / glutamine---phenylpyruvate transaminase: 124257692.
* L-Homocysteine => L-Methionine. 5-Methyltetrahydrofolate + L-Homocysteine <=> Tetrahydrofolate + L-Methionine (R00946, EC 2.1.1.13). Catalysed by 5-methyltetrahydrofolate--homocysteine methyltransferase: 124273698.
* L-Cystathionine <=> L-Cysteine. L-Cystathionine + H2O <=> L-Cysteine + Ammonia + 2-Oxobutanoate (R01001, EC 4.4.1.1). Catalysed by cystathionine gamma-lyase: 124260832, 124275238.
* O-Acetyl-L-serine + Hydrogen sulfide => L-Cysteine. O-Acetyl-L-serine + Hydrogen sulfide <=> L-Cysteine + Acetate (R00897, EC 2.5.1.47). Catalysed by cysteine synthase: 124271346.
* 4-Methylthio-2-oxobutanoic acid => L-Methionine. L-Methionine + H2O + Oxygen <=> 4-Methylthio-2-oxobutanoic acid + Ammonia + Hydrogen peroxide (R00648, EC 1.4.3.2). Catalysed by L-amino-acid oxidase: 124276867, 124288113, 124288116, 124291771, 124291796, 124281648, 124262556.
* 1,2-Dihydroxy-5-(methylthio)pent-1-en-3-one => 3-(Methylthio)propanoate. 1,2-Dihydroxy-5-(methylthio)pent-1-en-3-one + Oxygen <=> 3-(Methylthio)propanoate + Formate + CO (R07363, EC 1.13.11.53). Catalysed by 1,2-dihydroxy-3-keto-5-methylthiopentene dioxygenase: 124290770, 124291286.
* L-Homocysteine => L-Methionine. Betaine + L-Homocysteine <=> N,N-Dimethylglycine + L-Methionine (R02821, EC 2.1.1.5). Catalysed by betaine-homocysteine S-methyltransferase: 124289090, 124280593, 124291430, 124291446, 124269213, 124269214, 124262605, 124262606, 124262607, 124262608, 124262609.
* L-Homocysteine => L-Methionine. S-Methyl-L-methionine + L-Homocysteine <=> 2 L-Methionine (R11063, EC 2.1.1.10). Catalysed by homocysteine S-methyltransferase: 124279948.
* 2-Oxobutanoate <=> (S)-2-Aminobutanoate. (S)-2-Aminobutanoate + 2-Oxoglutarate <=> 2-Oxobutanoate + L-Glutamate (R10991, EC 2.6.1.42). Catalysed by branched-chain amino acid aminotransferase: 124275701.
* (S)-2-Aminobutanoate => gamma-L-Glutamyl-L-2-aminobutyrate. ATP + L-Glutamate + (S)-2-Aminobutanoate <=> ADP + Orthophosphate + gamma-L-Glutamyl-L-2-aminobutyrate (R10993, EC 6.3.2.2). Catalysed by glutamate---cysteine ligase catalytic subunit: 124254571; glutamate---cysteine ligase regulatory subunit: 124269740.
* gamma-L-Glutamyl-L-2-aminobutyrate => Ophthalmate. ATP + gamma-L-Glutamyl-L-2-aminobutyrate + Glycine <=> ADP + Orthophosphate + Ophthalmate (R10994, EC 6.3.2.3). Catalysed by glutathione synthase: 124254240, 124254242, 124254278, 124254279, 124254281.
* 2-Oxobutanoate <=> (S)-2-Aminobutanoate. L-Alanine + 2-Oxobutanoate <=> Pyruvate + (S)-2-Aminobutanoate (R10992, EC 2.6.1.44). Catalysed by alanine-glyoxylate transaminase / (R)-3-amino-2-methylpropionate-pyruvate transaminase: 124268418, 124268442.
* L-Cysteine <=> Pyruvate. L-Cysteine + H2O <=> Hydrogen sulfide + Pyruvate + Ammonia (R00782, EC 4.4.1.1, 4.4.1.13). Catalysed by kynurenine---oxoglutarate transaminase / cysteine-S-conjugate beta-lyase / glutamine---phenylpyruvate transaminase: 124257692; cystathionine gamma-lyase: 124260832, 124275238.
* L-Cysteine => 3-Sulfino-L-alanine. L-Cysteine + Oxygen <=> 3-Sulfino-L-alanine (R00893, EC 1.13.11.20). Catalysed by cysteine dioxygenase: 124283877.
* 3-Sulfino-L-alanine => 3-Sulfinylpyruvate. 3-Sulfino-L-alanine + 2-Oxoglutarate <=> 3-Sulfinylpyruvate + L-Glutamate (R02619, EC 2.6.1.1). Catalysed by aspartate aminotransferase, cytoplasmic: 124267285; aspartate aminotransferase, mitochondrial: 124290145.
* Mercaptopyruvate => Pyruvate. Mercaptopyruvate + Thioredoxin <=> Hydrogen sulfide + Pyruvate + Thioredoxin disulfide (R03105, EC 2.8.1.2). Catalysed by thiosulfate/3-mercaptopyruvate sulfurtransferase: 124276735, 124256667, 124258982, 124258989, 124258990, 124258991, 124258992, 124285350.
* L-Cysteine <=> Mercaptopyruvate. L-Cysteine + 2-Oxoglutarate <=> Mercaptopyruvate + Glutamate (R00896, EC 2.6.1.1). Catalysed by aspartate aminotransferase, cytoplasmic: 124267285; aspartate aminotransferase, mitochondrial: 124290145.
* L-Cysteate <=> 3-Sulfopyruvate. L-Cysteate + 2-Oxoglutarate <=> 3-Sulfopyruvate + L-Glutamate (R02433, EC 2.6.1.1). Catalysed by aspartate aminotransferase, cytoplasmic: 124267285; aspartate aminotransferase, mitochondrial: 124290145.
* D-Cysteine => Pyruvate. D-Cysteine + H2O <=> Hydrogen sulfide + Ammonia + Pyruvate (R01874, EC 4.4.1.15). Catalysed by D-cysteine desulfhydrase: 124253449, 124253457, 124253460.
* L-Cystine => Thiocysteine. L-Cystine + H2O <=> Pyruvate + Ammonia + Thiocysteine (R02408, EC 4.4.1.1, 4.4.1.13). Catalysed by kynurenine---oxoglutarate transaminase / cysteine-S-conjugate beta-lyase / glutamine---phenylpyruvate transaminase: 124257692; cystathionine gamma-lyase: 124260832, 124275238.
* L-Serine => Dehydroalanine. L-Serine <=> Dehydroalanine + H2O (R00590, EC 4.3.1.17). Catalysed by L-serine/L-threonine ammonia-lyase: 124268439.
* O-Phospho-L-serine <=> 3-Phosphonooxypyruvate. O-Phospho-L-serine + 2-Oxoglutarate <=> 3-Phosphonooxypyruvate + L-Glutamate (R04173, EC 2.6.1.52). Catalysed by phosphoserine aminotransferase: 124269543.
* 3-Phosphonooxypyruvate <=> 3-Phospho-D-glycerate. 3-Phospho-D-glycerate + NAD+ <=> 3-Phosphonooxypyruvate + NADH + H+ (R01513, EC 1.1.1.95). Catalysed by D-3-phosphoglycerate dehydrogenase / 2-oxoglutarate reductase: 124276788.
* O-Phospho-L-serine => L-Cysteine. O-Phospho-L-serine + Hydrogen sulfide <=> L-Cysteine + Orthophosphate (R07274, EC 2.5.1.47). Catalysed by cysteine synthase: 124271346.
* (2R)-3-Sulfolactate <=> 3-Sulfopyruvate. (2R)-3-Sulfolactate + NAD+ <=> 3-Sulfopyruvate + NADH + H+ (R07136, EC 1.1.1.37). Catalysed by malate dehydrogenase: 124275753, 124276130; malate dehydrogenase: 124280863.

Modules complete in this genome
* Methionine degradation (M00035)
* Methionine salvage pathway (M00034)
* Cysteine biosynthesis, homocysteine + serine => cysteine (M00338)
